One subsystem of AGORA2 Clostridiales incertae sedis nov ERR2221283, a genome-scale metabolic model of Clostridiales incertae sedis nov ERR2221283, version 2.01: 3 reactions and 2 genes.

reaction | equation | compartment | EC | gene rule | PMID
2-deoxy-D-gluconate 3-dehydrogenase | 2-Dehydro-3-deoxy-D-gluconate + NAD+ <=> 2,5-Diketo-3-deoxy-D-gluconate + H+ + NADH | cytosol | - | Clostridiales_incertae_sedis_nov_ERR2221283.RAST.CDS.1182 | -
2-deoxy-D-gluconate 3-dehydrogenase | 2-Deoxy-D-gluconate + NAD+ <=> 3-Dehydro-2-deoxy-D-gluconate + H+ + NADH | cytosol | - | Clostridiales_incertae_sedis_nov_ERR2221283.RAST.CDS.1182 | -
UDPglucoseNAD+ oxidoreductase | H2O + 2 NAD+ + UDPglucose <=> 3 H+ + 2 NADH + UDP-D-glucuronate | cytosol | 1.1.1.22 | Clostridiales_incertae_sedis_nov_ERR2221283.RAST.CDS.402 | -

Genes: Clostridiales_incertae_sedis_nov_ERR2221283.RAST.CDS.1182, Clostridiales_incertae_sedis_nov_ERR2221283.RAST.CDS.402

Subsystem: Pentose and glucuronate interconversions